Fructose and mannose metabolism - Brachyspira intermedia
KEGG pathway bip00051
Organism: Brachyspira intermedia (Prokaryotes > Bacteria > Spirochaetota > Brachyspira)
Projected from a reference pathway through KEGG orthologs, so not all of it need apply to this organism.
Class: Metabolism > Carbohydrate metabolism

GDP-Man biosynthesis, Fru-6P => GDP-Man (module M01000, complete in this genome)
1) D-Fructose 6-phosphate <=> D-Mannose 6-phosphate. D-Mannose 6-phosphate <=> D-Fructose 6-phosphate (R00772, EC 5.3.1.8). Catalysed by mannose-6-phosphate isomerase: manA (Bint_1692).
2) D-Mannose 6-phosphate <=> D-Mannose 1-phosphate (R01818, EC 5.4.2.8). Catalysed by phosphomannomutase: Bint_0870.
3) D-Mannose 1-phosphate => GDP-mannose. GTP + D-Mannose 1-phosphate <=> Diphosphate + GDP-mannose (R00885, EC 2.7.7.13). Catalysed by mannose-1-phosphate guanylyltransferase: manC (Bint_2502).

GDP-L-Fuc biosynthesis, GDP-Man => GDP-L-Fuc (module M01016, complete in this genome)
1) GDP-mannose => GDP-4-dehydro-6-deoxy-D-mannose. GDP-mannose <=> GDP-4-dehydro-6-deoxy-D-mannose + H2O (R00888, EC 4.2.1.47). Catalysed by GDPmannose 4,6-dehydratase: gmd (Bint_1756).
2) GDP-4-dehydro-6-deoxy-D-mannose => GDP-L-fucose. GDP-L-fucose + NADP+ <=> GDP-4-dehydro-6-deoxy-D-mannose + NADPH + H+ (R05692, EC 1.1.1.271). Catalysed by GDP-L-fucose synthase: wcaG (Bint_1757).

Further reactions
  D-Fructose => D-Fructose 6-phosphate. ATP + D-Fructose <=> ADP + D-Fructose 6-phosphate (R00760, EC 2.7.1.4). Catalysed by fructokinase: Bint_1797.
  D-Fructose 6-phosphate => D-Fructose 1,6-bisphosphate. ATP + D-Fructose 6-phosphate <=> ADP + D-Fructose 1,6-bisphosphate (R00756, EC 2.7.1.11). Catalysed by 6-phosphofructokinase 1: pfkA (Bint_0684).
  D-Fructose 1,6-bisphosphate => D-Fructose 6-phosphate. D-Fructose 1,6-bisphosphate + H2O <=> D-Fructose 6-phosphate + Orthophosphate (R00762, EC 3.1.3.11). Catalysed by fructose-1,6-bisphosphatase III: Bint_2853.
  D-Fructose 1,6-bisphosphate <=> D-Glyceraldehyde 3-phosphate. D-Fructose 1,6-bisphosphate <=> Glycerone phosphate + D-Glyceraldehyde 3-phosphate (R01068, EC 4.1.2.13). Catalysed by fructose-bisphosphate aldolase, class II: Bint_1785.
  D-Glyceraldehyde 3-phosphate <=> Glycerone phosphate (R01015, EC 5.3.1.1). Catalysed by triosephosphate isomerase (TIM): tpiA (Bint_0610).
  D-Fructose 1-phosphate <=> Glycerone phosphate + D-Glyceraldehyde (R02568, EC 4.1.2.13). Catalysed by fructose-bisphosphate aldolase, class II: Bint_1785.
  D-Fructose 1-phosphate => D-Fructose 1,6-bisphosphate. ATP + D-Fructose 1-phosphate <=> ADP + D-Fructose 1,6-bisphosphate (R13203, EC 2.7.1.56). Catalysed by 1-phosphofructokinase: fruB (Bint_2037), fruK (Bint_0312).
  D-Fructose => D-Fructose 1-phosphate. Protein N(pi)-phospho-L-histidine + D-Fructose <=> Protein histidine + D-Fructose 1-phosphate (R03232, EC 2.7.1.202). Catalysed by fructose PTS system EIIBC or EIIC component: fruA (Bint_2038).
  D-Mannose => D-Mannose 6-phosphate. Protein N(pi)-phospho-L-histidine + D-Mannose <=> Protein histidine + D-Mannose 6-phosphate (R02630, EC 2.7.1.191). Catalysed by mannose PTS system EIIA component: Bint_0039, Bint_2804; mannose PTS system EIIAB component: Bint_0043; mannose PTS system EIIC component: Bint_0045; mannose PTS system EIID component: Bint_0044.
  L-Rhamnulose => L-Rhamnulose 1-phosphate. ATP + L-Rhamnulose <=> ADP + L-Rhamnulose 1-phosphate (R03014, EC 2.7.1.5). Catalysed by rhamnulokinase: Bint_1820.
  alpha-D-Glucose <=> D-Fructose (R00878, EC 5.3.1.5). Catalysed by xylose isomerase: Bint_1052.
  L-Fucose <=> L-Fuculose (R03163, EC 5.3.1.25, 5.3.1.3). Catalysed by L-fucose/D-arabinose isomerase: Bint_1824.
  L-Fuculose 1-phosphate => (S)-Lactaldehyde + Glycerone phosphate. L-Fuculose 1-phosphate <=> Glycerone phosphate + (S)-Lactaldehyde (R02262, EC 4.1.2.17). Catalysed by L-fuculose-phosphate aldolase: fucA (Bint_1819).
  D-Allose 6-phosphate <=> D-Allulose 6-phosphate (R09030, EC 5.3.1.6). Catalysed by ribose 5-phosphate isomerase B: rplB (Bint_2069).
  Mannitol => D-Mannitol 1-phosphate. Protein N(pi)-phospho-L-histidine + Mannitol <=> Protein histidine + D-Mannitol 1-phosphate (R02704, EC 2.7.1.197). Catalysed by mannitol PTS system EIIA component: Bint_0482.

Modules complete in this genome
  GDP-L-Fuc biosynthesis, GDP-Man => GDP-L-Fuc (M01016)
  GDP-Man biosynthesis, Fru-6P => GDP-Man (M01000)
